Organism: Coffea canephora
Source: MapMan bin assignment (PLAZA 5.0)

Genes assigned to this bin (1):
- Cc02_g05540

MapMan bin: Carbohydrate metabolism > starch metabolism > degradation > dephosphorylation > phosphoglucan phosphatase (LSF2)
Identifier: 3.2.3.2.2
Parent bin: Carbohydrate metabolism > starch metabolism > degradation > dephosphorylation
